Chromatin organisation > post-translational histone modification > histone deacetylation > HD1 histone deacetylase family > class-II histone deacetylase
Digitaria exilis, MapMan bin assignment (PLAZA 5.0)

Identifier: 12.3.2.1.2
Parent bin: Chromatin organisation > post-translational histone modification > histone deacetylation > HD1 histone deacetylase family

Genes assigned to this bin (8):
- Dexi2A01G0003700
- Dexi2B01G0003540
- Dexi2B01G0031230
- Dexi3A01G0004880
- Dexi3A01G0022570
- Dexi3B01G0004930
- Dexi3B01G0023260
- Dexi9A01G0045080
